Galactose metabolism - Candidatus Nitrosotenuis cloacae
KEGG pathway tah00052
Organism: Candidatus Nitrosotenuis cloacae (Prokaryotes > Archaea > Nitrososphaerota > Nitrosotenuis)
The steps and any description are KEGG's general ones. This genome's genes are matched to them by orthology.
Class: Metabolism > Carbohydrate metabolism

## Galactose degradation, Leloir pathway, galactose => alpha-D-glucose-1P (module M00632, partly present)
Step 1: D-Galactose => alpha-D-Galactose. Reaction R10619. No gene is listed for this step.
Step 2: alpha-D-Galactose => alpha-D-Galactose 1-phosphate. Reaction R01092. No gene is listed for this step.
Step 3: alpha-D-Galactose 1-phosphate + UDP-glucose <=> UDP-alpha-D-galactose + D-Glucose 1-phosphate. UDP-glucose + alpha-D-Galactose 1-phosphate <=> D-Glucose 1-phosphate + UDP-alpha-D-galactose (R00955, EC 2.7.7.12). Catalysed by UDPglucose--hexose-1-phosphate uridylyltransferase: SU86_003395.
Step 4: UDP-alpha-D-galactose <=> UDP-glucose. UDP-glucose <=> UDP-alpha-D-galactose (R00291, EC 5.1.3.2). Catalysed by UDP-glucose 4-epimerase: SU86_006860, SU86_006925, SU86_006915.

## Further reactions
  D-Glucose 1-phosphate <=> alpha-D-Glucose 6-phosphate (R00959, EC 5.4.2.2). Catalysed by phosphomannomutase / phosphoglucomutase: SU86_007800.
